# Escherichia coli 2/0

Carbohydrate-active enzymes of this genome, by CAZy family (locus or protein name [GenBank protein]).
Taxonomy ID: 562
Lineage: cellular organisms; Bacteria; Pseudomonadati; Pseudomonadota; Gammaproteobacteria; Enterobacterales; Enterobacteriaceae; Escherichia
Glycoside Hydrolases (GH) in 50 proteins; GlycosylTransferases (GT) in 47 proteins; Carbohydrate Esterases (CE) in 6 proteins; Carbohydrate-Binding Modules (CBM) in 9 proteins

GH1 (2): CRT29_16975 [AZH66351.1]; CRT29_22405 [AZH67312.1]
GH2 (3): CRT29_18575 [AZH66626.1]; CRT29_01960 (LacZ) [AZH63646.1]; CRT29_09660 [AZH65021.1]
GH3 (2): CRT29_06635 [AZH64496.1]; CRT29_12950 [AZH65611.1]
GH4 (2): CRT29_10285 [AZH65133.1]; CRT29_24835 [AZH67736.1]
GH8 (1): CRT29_20995 [AZH67067.1]
GH13 (4): CRT29_08555 [AZH64827.1]; CRT29_11585 [AZH65375.1]; CRT29_21245 [AZH67113.1]; CRT29_25545 (TreC) [AZH67870.1]
GH19 (1): CRT29_14785 [AZH65955.1]
GH23 (5): CRT29_17350 [AZH66420.1]; CRT29_07355 [AZH64623.1]; CRT29_05575 [AZH64298.1]; CRT29_15295 [AZH66048.1]; CRT29_26740 [AZH68072.1]
GH23+CBM50+CBM50 (1): CRT29_01190 [AZH63510.1]
GH24 (1): CRT29_08065 [AZH64746.1]
GH25 (1): CRT29_12790 [AZH65582.1]
GH31 (3): CRT29_21715 [AZH67203.1]; CRT29_21755 [AZH67209.1]; CRT29_00110 [AZH63307.1]
GH32 (1): CRT29_16245 [AZH66217.1]
GH33 (1): CRT29_03575 [AZH63940.1]
GH37 (2): CRT29_20920 (TreF) [AZH67055.1]; CRT29_07400 (TreA) [AZH64632.1]
GH38 (1): CRT29_03865 [AZH63995.1]
GH63 (1): CRT29_18595 [AZH66630.1]
GH65 (1): CRT29_08590 [AZH64834.1]
GH73 (1): CRT29_06505 (FlgJ) [AZH64470.1]
GH77 (1): CRT29_20330 [AZH66943.1]
GH102 (1): CRT29_16430 [AZH66252.1]
GH103 (1): CRT29_15865 [AZH66147.1]
GH104 (1): CRT29_06935 [AZH64551.1]
GH127 (1): CRT29_21325 [AZH67128.1]
GH186 (2): CRT29_06345 (MdoG) [AZH68121.1]; CRT29_08915 (MdoD) [AZH64892.1]
GHnc (4): CRT29_27000 [AZH68309.1]; CRT29_21240 [AZH67112.1]; CRT29_16495 [AZH66261.1]; CRT29_06585 [AZH64486.1]
GT2 (11): CRT29_12465 [AZH65519.1]; CRT29_12060 [AZH65458.1]; CRT29_21005 (BcsA) [AZH67069.1]; CRT29_26135 (fragment) [AZH67965.1]; CRT29_21475 [AZH67156.1]; CRT29_12605 [AZH65546.1]; CRT29_06225 (PgaC) [AZH64419.1]; CRT29_12490 [AZH65524.1]; CRT29_12585 [AZH65542.1]; CRT29_13615 [AZH65733.1]; CRT29_06350 [AZH64440.1]
GT2+GT25 (1): CRT29_01350 [AZH63540.1]
GT4 (7): CRT29_12530 (WcaL) [AZH65531.1]; CRT29_12560 (WcaI) [AZH65537.1]; CRT29_12485 [AZH65523.1]; CRT29_21535 [AZH67168.1]; CRT29_21550 [AZH67171.1]; CRT29_17880 [AZH66499.1]; CRT29_12470 [AZH65520.1]
GT5 (1): CRT29_20395 [AZH66956.1]
GT8 (2): CRT29_21530 [AZH67167.1]; CRT29_21525 [AZH67166.1]
GT9 (4): CRT29_21555 [AZH67172.1]; CRT29_21510 [AZH67163.1]; CRT29_21495 [AZH67160.1]; CRT29_21500 [AZH67161.1]
GT19 (1): CRT29_01040 [AZH63487.1]
GT20 (1): CRT29_11130 [AZH65291.1]
GT26 (1): CRT29_22765 [AZH67371.1]
GT28 (1): CRT29_00505 (MurG) [AZH63384.1]
GT30 (1): CRT29_21560 [AZH67173.1]
GT35 (2): CRT29_20335 [AZH66944.1]; CRT29_20390 [AZH66955.1]
GT51 (4): CRT29_00855 (MrcB) [AZH63452.1]; CRT29_20200 [AZH66922.1]; CRT29_19225 [AZH66744.1]; CRT29_15125 [AZH66015.1]
GT56 (1): CRT29_22755 [AZH67369.1]
GT73 (1): CRT29_21515 [AZH67164.1]
GT83 (1): CRT29_13630 [AZH65736.1]
GT107+GT107 (1): CRT29_17860 [AZH66495.1]
GT119 (2): CRT29_00500 [AZH63383.1]; CRT29_03355 [AZH63904.1]
GT120 (1): CRT29_22760 [AZH67370.1]
GT121 (1): CRT29_21505 [AZH67162.1]
GTnc (1): CRT29_12595 (WcaC) [AZH65544.1]
CE4+GH153 (1): CRT29_06230 (PgaB) [AZH64420.1]
CE8 (1): CRT29_04095 [AZH64031.1]
CE9 (2): CRT29_03550 [AZH63935.1]; CRT29_18870 (NagA) [AZH66678.1]
CE11 (1): CRT29_00535 (LpxC) [AZH63390.1]
CEnc (1): CRT29_26280 [AZH67988.1]
CBM5+CBM5+CBM5+CBM5+CBM5+GH18 (1): CRT29_19920 [AZH66868.1]
CBM34+GH13 (1): CRT29_02215 [AZH63692.1]
CBM48+GH13 (2): CRT29_20410 [AZH66959.1]; CRT29_20405 [AZH66958.1]
CBM50 (4): CRT29_15670 [AZH66113.1]; CRT29_16090 [AZH66187.1]; CRT29_16785 [AZH66314.1]; CRT29_10930 [AZH65255.1]